One subsystem of EMBL GEMs Spirillospora albida NRRL B 3350, a genome-scale metabolic model of Spirillospora albida NRRL B 3350: 14 reactions and 20 genes.
The model file names no subsystems; reactions are grouped by the subsystem or pathway that their identifiers have in BiGG, VMH, KEGG or MetaCyc, so a group may be only a fragment of its pathway.

- D-Alanyl-D-alanine + H2O -> 2 D-Alanine in the cytosol. D-alanine-D-alanine dipeptidase (EC 3.4.13.22), encoded by WP_084219833.1.
- H2O + Two disacharide linked murein units, pentapeptide crosslinked tetrapeptide (A2pm->D-ala) (middle of chain) -> Two linked disacharide pentapeptide and tetrapeptide murein units (uncrosslinked, middle of chain) in the periplasm. Murein D,D-endopeptidase (murein5px4p) (periplasm), encoded by WP_084219485.1 or WP_084219961.1.
- H2O + Three disacharide linked murein units (tetrapeptide crosslinked tetrapeptide (A2pm->D-ala) & tetrapeptide corsslinked tetrapeptide (A2pm->D-ala)) (middle of chain) -> Three disacharide linked murein units (tetrapeptide crosslinked tetrapeptide (A2pm->D-ala), one uncrosslinked tetrapaptide) (middle of chain) in the periplasm. Murein D,D-endopeptidase (murein4px4px4p) (periplasm), encoded by WP_084219485.1 or WP_084219961.1.
- Three disacharide linked murein units (tetrapeptide crosslinked tetrapeptide (A2pm->D-ala), one uncrosslinked tetrapaptide) (middle of chain) -> N-Acetyl-D-glucosamine(anhydrous)N-Acetylmuramyl-tetrapeptide + Two disacharide linked murein units, tetrapeptide corsslinked tetrapeptide (A2pm->D-ala) (middle of chain) in the periplasm. Murein lytic transglycosylase (murein4px4p4p) (periplasm), encoded by WP_030165196.1 or WP_030166858.1 or WP_051713411.1.
- N-Acetyl-D-glucosamine(anhydrous)N-Acetylmuramyl-tetrapeptide + H2O -> L-alanine-D-glutamate-meso-2,6-diaminoheptanedioate-D-alanine + N-Acetyl-D-glucosamine(anhydrous)N-Acetylmuramic acid in the periplasm. N-Acetyl-D-glucosamine(anhydrous)N-Acetylmuramyl-tetrapeptide amidase (periplasm), encoded by WP_030174572.1 or WP_030175595.1.
- ATP [cytosol] + H2O [cytosol] + L-alanine-D-glutamate-meso-2,6-diaminoheptanedioate-D-alanine [periplasm] -> L-alanine-D-glutamate-meso-2,6-diaminoheptanedioate-D-alanine [cytosol] + ADP [cytosol] + H+ [cytosol] + Phosphate [cytosol]. Tetrapeptide (LalaDgluMdapDala) transport via ABC system (periplasm), encoded by WP_030175849.1 and WP_051712398.1 and WP_051713212.1 and WP_084219425.1 and WP_084219435.1.
- L-alanine-D-glutamate-meso-2,6-diaminoheptanedioate-D-alanine + H2O -> L-alanine-D-glutamate-meso-2,6-diaminoheptanedioate + D-Alanine in the cytosol. Tetrapeptide L,D-carboxypeptidase, encoded by WP_037559139.1.
- L-alanine-D-glutamate-meso-2,6-diaminoheptanedioate + ATP + UDP-N-acetylmuramate -> ADP + H+ + Phosphate + UDP-N-acetylmuramoyl-L-alanyl-D-gamma-glutamyl-meso-2,6-diaminopimelate in the cytosol. UDP-N-acetylmuramate:L-alanyl-gamma-D-glutamyl-meso-diaminopimelate ligase, no gene assigned.
- H2O + Two disacharide linked murein units, tetrapeptide corsslinked tetrapeptide (A2pm->D-ala) (middle of chain) -> Two linked disacharide tetrapeptide murein units (uncrosslinked, middle of chain) in the periplasm. Murein D,D-endopeptidase (murein4px4p) (periplasm), encoded by WP_084219485.1 or WP_084219961.1.
- Two linked disacharide tetrapeptide murein units (uncrosslinked, middle of chain) -> 2 N-Acetyl-D-glucosamine(anhydrous)N-Acetylmuramyl-tetrapeptide in the periplasm. Murein lytic transglycosylase (murein4p4p) (periplasm), encoded by WP_030165196.1 or WP_030166858.1 or WP_051713411.1.
- H2O + Two disacharide linked murein units, pentapeptide corsslinked tripeptide (A2pm->A2pm) (middle of chain) -> Two linked disacharide pentapeptide and tripeptide murein units (uncrosslinked, middle of chain) in the periplasm. Murein L,D-endopeptidase (murein5px3p) (periplasm), encoded by WP_030164030.1 or WP_030164671.1 or WP_030169059.1 or WP_084219334.1.
- Two linked disacharide tetrapeptide and tripeptide murein units (uncrosslinked, middle of chain) -> N-Acetyl-D-glucosamine(anhydrous)N-Acetylmuramyl-tripeptide + N-Acetyl-D-glucosamine(anhydrous)N-Acetylmuramyl-tetrapeptide in the periplasm. Murein lytic transglycosylase (murein4p3p) (periplasm), encoded by WP_030165196.1 or WP_030166858.1 or WP_051713411.1.
- N-Acetyl-D-glucosamine(anhydrous)N-Acetylmuramyl-tripeptide + H2O -> L-alanine-D-glutamate-meso-2,6-diaminoheptanedioate + N-Acetyl-D-glucosamine(anhydrous)N-Acetylmuramic acid in the periplasm. N-Acetyl-D-glucosamine(anhydrous)N-Acetylmuramyl-tripeptide amidase (periplasm), encoded by WP_030174572.1 or WP_030175595.1.
- ATP [cytosol] + H2O [cytosol] + L-alanine-D-glutamate-meso-2,6-diaminoheptanedioate [periplasm] -> L-alanine-D-glutamate-meso-2,6-diaminoheptanedioate [cytosol] + ADP [cytosol] + H+ [cytosol] + Phosphate [cytosol]. Tripeptide (LalaDgluMdap) transport via ABC system (periplasm), encoded by (WP_030175849.1 and WP_037559106.1 and WP_051712316.1 and WP_084219425.1 and WP_084219435.1) or (WP_030175849.1 and WP_051712316.1 and WP_051712398.1 and WP_084219425.1 and WP_084219435.1).

Genes: WP_030175849.1, WP_037559106.1, WP_051712316.1, WP_084219425.1, WP_084219435.1, WP_051712398.1, WP_037559139.1, WP_051713212.1, WP_030174572.1, WP_030175595.1, WP_084219833.1, WP_084219485.1, WP_084219961.1, WP_030164030.1, WP_030164671.1, WP_030169059.1, WP_084219334.1, WP_030165196.1, WP_030166858.1, WP_051713411.1

Subsystem: Murein Recycling